KBase model GCF_000147335.1: Glycerolipid metabolism
Organism: Gloeothece verrucosa PCC 7822
3 reactions and 6 genes.
The model file names no subsystems; reactions are grouped by the subsystem or pathway that their identifiers have in BiGG, VMH, KEGG or MetaCyc, so a group may be only a fragment of its pathway.

reaction | equation | compartment | EC | gene rule | PMID
rxn00762_c0: glycerol:NAD+ 2-oxidoreductase | NAD + Glycerol <-> NADH + H+ + Glycerone | cytosol | 1.1.1.6 | CYAN7822_RS01180 | -
rxn00763_c0: Glycerol:NAD+ oxidoreductase | NAD + Glycerol <-> NADH + H+ + D-Glyceraldehyde | cytosol | 1.1.1.-, 1.1.1.1, 1.1.1.21 | CYAN7822_RS16975 and CYAN7822_RS07815 and CYAN7822_RS16950 | -
rxn01286_c0: D-Glyceraldehyde:NAD+ oxidoreductase | H2O + NAD + D-Glyceraldehyde -> NADH + 2 H+ + Glycerate | cytosol | 1.2.1.3 | CYAN7822_RS24435 and CYAN7822_RS21180 | -

Genes: CYAN7822_RS01180, CYAN7822_RS16975, CYAN7822_RS07815, CYAN7822_RS16950, CYAN7822_RS24435, CYAN7822_RS21180